Organism: Roseofilum reptotaenium AO1-A. Proteins placed by automatic annotation (unreviewed entries).

Member: molybdopterin adenylyltransferase (EC 2.7.7.75). Genes: BI308_02735 (A0A1L9QWK5)
  molybdopterin + ATP + H(+) = adenylyl-molybdopterin + diphosphate [RHEA:31331]
Member: molybdopterin molybdotransferase (EC 2.10.1.1). Genes: BI308_13410 (A0A1L9QQT4)
  adenylyl-molybdopterin + molybdate = Mo-molybdopterin + AMP + H(+) [RHEA:35047]
Member: GTP 3',8-cyclase (EC 4.1.99.22). Genes: moaA (BI308_15060, A0A1L9QQ00)
  GTP + AH2 + S-adenosyl-L-methionine = (8S)-3',8-cyclo-7,8-dihydroguanosine 5'-triphosphate + 5'-deoxyadenosine + L-methionine + A + H(+) [RHEA:49576]
Member: cyclic pyranopterin monophosphate synthase (EC 4.6.1.17). Genes: moaC (BI308_25765, A0A1L9QCC5)
  (8S)-3',8-cyclo-7,8-dihydroguanosine 5'-triphosphate = cyclic pyranopterin phosphate + diphosphate [RHEA:49580]
Other members. Genes: BI308_07085 (A0A1L9QUM3)

Pathway: molybdopterin biosynthesis (cofactor biosynthesis) in Roseofilum reptotaenium AO1-A.
